Chromatin organisation > DNA methylation > ROS1-mediated DNA demethylation > ROS1-recruitment complex > transposon-derived factor HDP1
Tripterygium wilfordii, MapMan bin assignment (PLAZA 5.0)

Identifier: 12.5.3.2.4
Parent bin: Chromatin organisation > DNA methylation > ROS1-mediated DNA demethylation > ROS1-recruitment complex

Genes assigned to this bin (1):
- TWI38G0366
